Amino acid metabolism > biosynthesis > shikimate family > phenylalanine and tyrosine > prephenate aminotransferase (PPA-AT)
Arabidopsis thaliana, MapMan bin assignment (Mercator4 X4, Ensembl Plants 39)

Identifier: 4.1.5.2.3
Parent bin: Amino acid metabolism > biosynthesis > shikimate family > phenylalanine and tyrosine

Genes assigned to this bin (1):
- AAT (aspartate aminotransferase)
